# Chromatin organisation > histone modifications > histone lysine methylation/demethylation > JmjC group histone demethylase activities > KDM5-type histone demethylase

Organism: Arabidopsis thaliana
Source: MapMan bin assignment (Mercator4 X4, Ensembl Plants 39)

Genes assigned to this bin (1):
- AT1G63490 (transcription factor jumonji (jmjC) domain-containing protein)

Identifier: 12.3.3.9.2
Parent bin: Chromatin organisation > histone modifications > histone lysine methylation/demethylation > JmjC group histone demethylase activities
